# Phosphotransferase system (PTS) - Paracoccus stylophorae
KEGG pathway pstl02060
Organism: Paracoccus stylophorae (Prokaryotes > Bacteria > Alphaproteobacteria > Paracoccus)
Projected from a reference pathway through KEGG orthologs, so not all of it need apply to this organism.
Class: Environmental Information Processing > Membrane transport

## Interactions and regulation (reference wiring, genes placed by orthology)
- JHW45_15365 [ptsH] activates JHW45_15370 [manXa] by phosphorylation.
- JHW45_15370 [manXa] is linked to D-Mannose 6-phosphate (relation type not given).
- D-Mannose is linked to JHW45_15370 [manXa] (relation type not given).
- Nitrogen is linked to JHW45_16405 [ptsN] (relation type not given).

## Genes
- JHW45_15365: HPr family phosphocarrier protein [K02784]
- JHW45_15370: PTS fructose transporter subunit IIA [K02793; EC 2.7.1.191]
- ptsP (JHW45_12875): phosphoenolpyruvate--protein phosphotransferase [K08484; EC 2.7.3.9]
- JHW45_16405: PTS sugar transporter subunit IIA [K02806; EC 2.7.1.-]
